# Sppl3
Organism: Rattus norvegicus (translated from human by orthology)
Identifier: D3ZY49

Regulation collected from pathway and interaction resources:
Foxp3 regulates transcription of Sppl3 [HTRIdb; PMID 20554955]